MapMan bin: Protein modification > glycosylation > N-linked glycosylation > oligosaccharyl transferase (OST) complex
Species: Sorghum bicolor
Database: MapMan bin assignment (PLAZA 5.0)
Identifier: 18.1.1.5
Parent bin: Protein modification > glycosylation > N-linked glycosylation
Child terms with annotated genes: Protein modification > glycosylation > N-linked glycosylation > oligosaccharyl transferase (OST) complex > component OST1 (2); Protein modification > glycosylation > N-linked glycosylation > oligosaccharyl transferase (OST) complex > component OST2 (1); Protein modification > glycosylation > N-linked glycosylation > oligosaccharyl transferase (OST) complex > component OST3/6 (1); Protein modification > glycosylation > N-linked glycosylation > oligosaccharyl transferase (OST) complex > component OST4 (1); Protein modification > glycosylation > N-linked glycosylation > oligosaccharyl transferase (OST) complex > component DGL1 (1); Protein modification > glycosylation > N-linked glycosylation > oligosaccharyl transferase (OST) complex > component HAP6 (1); Protein modification > glycosylation > N-linked glycosylation > oligosaccharyl transferase (OST) complex > component STT3 (3)

Protein modification > glycosylation > N-linked glycosylation > oligosaccharyl transferase (OST) complex > component OST1 (2):
- LOC110436375 (dolichyl-diphosphooligosaccharide--protein glycosyltransferase subunit 1B)
- LOC8061440 (dolichyl-diphosphooligosaccharide--protein glycosyltransferase subunit 1A)

Protein modification > glycosylation > N-linked glycosylation > oligosaccharyl transferase (OST) complex > component OST2 (1):
- LOC8067914 (dolichyl-diphosphooligosaccharide--protein glycosyltransferase subunit DAD1)

Protein modification > glycosylation > N-linked glycosylation > oligosaccharyl transferase (OST) complex > component OST3/6 (1):
LOC8065664

Protein modification > glycosylation > N-linked glycosylation > oligosaccharyl transferase (OST) complex > component OST4 (1):
LOC110432882

Protein modification > glycosylation > N-linked glycosylation > oligosaccharyl transferase (OST) complex > component DGL1 (1):
- LOC8069094 (dolichyl-diphosphooligosaccharide--protein glycosyltransferase 48 kDa subunit)

Protein modification > glycosylation > N-linked glycosylation > oligosaccharyl transferase (OST) complex > component HAP6 (1):
LOC8056155

Protein modification > glycosylation > N-linked glycosylation > oligosaccharyl transferase (OST) complex > component STT3 (3):
- LOC8062179 (dolichyl-diphosphooligosaccharide--protein glycosyltransferase subunit STT3A)
- LOC8074822 (dolichyl-diphosphooligosaccharide--protein glycosyltransferase subunit STT3B)
- LOC8082991 (dolichyl-diphosphooligosaccharide--protein glycosyltransferase subunit STT3A)
